Pyruvate fermentation to lactate in Limosilactobacillus albertensis

Class: Fermentation. Proteins placed by automatic annotation (unreviewed entries).

Sub-pathway: (S)-lactate from pyruvate
Step 1 of 1: L-lactate dehydrogenase (EC 1.1.1.27). Genes: ldh (H5S40_10970, A0A7W3TTM0), ldh (H5S40_02500, A0A7W3Y7J2)
  (S)-lactate + NAD(+) = pyruvate + NADH + H(+) [RHEA:23444]
